Pathway: Ether lipid metabolism - Varroa jacobsoni
KEGG pathway vja00565
Organism: Varroa jacobsoni (Eukaryotes > Animals > other Arthropods > Chelicerates)
The steps and any description are KEGG's general ones. This genome's genes are matched to them by orthology.
Class: Metabolism > Lipid metabolism

Reactions
* O-1-Alk-1-enyl-2-acyl-sn-glycero-3-phosphoethanolamine => 1-(1-Alkenyl)-sn-glycero-3-phosphoethanolamine. O-1-Alk-1-enyl-2-acyl-sn-glycero-3-phosphoethanolamine + H2O <=> 1-(1-Alkenyl)-sn-glycero-3-phosphoethanolamine + Carboxylate (R07379, EC 3.1.1.4). Catalysed by secretory phospholipase A2: 111260779, 111270492, 111270553, 111265127, 111265643; calcium-independent phospholipase A2: 111265035, 111266747; HRAS-like suppressor 3: 111267580.
* 1-(1-Alkenyl)-sn-glycero-3-phosphoethanolamine => 1-(1-Alkenyl)-sn-glycero-3-phosphate. 1-(1-Alkenyl)-sn-glycero-3-phosphoethanolamine + H2O <=> 1-(1-Alkenyl)-sn-glycero-3-phosphate + Ethanolamine (R07388, EC 3.1.4.39). Catalysed by lysophospholipase D: 111261543, 111264358.
* O-1-Alk-1-enyl-2-acyl-sn-glycero-3-phosphoethanolamine <=> 1-Alkenyl-2-acylglycerol. O-1-Alk-1-enyl-2-acyl-sn-glycero-3-phosphoethanolamine + CMP <=> 1-Alkenyl-2-acylglycerol + CDP-ethanolamine (R07384, EC 2.7.8.1). Catalysed by ethanolaminephosphotransferase: bbc (111258685), 111260236; choline/ethanolamine phosphotransferase: 111273795.
* O-1-Alk-1-enyl-2-acyl-sn-glycero-3-phosphoethanolamine => 2-Acyl-1-(1-alkenyl)-sn-glycero-3-phosphate. O-1-Alk-1-enyl-2-acyl-sn-glycero-3-phosphoethanolamine + H2O <=> 2-Acyl-1-(1-alkenyl)-sn-glycero-3-phosphate + Ethanolamine (R07385, EC 3.1.4.4). Catalysed by phospholipase D1/2: Pld (111266998); phospholipase D3/4: 111268060.
* 1-Alkyl-2-acetyl-sn-glycerol => 2-Acetyl-1-alkyl-sn-glycero-3-phosphocholine. CDP-choline + 1-Alkyl-2-acetyl-sn-glycerol <=> CMP + 2-Acetyl-1-alkyl-sn-glycero-3-phosphocholine (R04321, EC 2.7.8.2). Catalysed by choline/ethanolamine phosphotransferase: 111273795.
* 2-Acetyl-1-alkyl-sn-glycero-3-phosphocholine => 1-Organyl-2-lyso-sn-glycero-3-phosphocholine. 2-Acetyl-1-alkyl-sn-glycero-3-phosphocholine + H2O <=> 1-Organyl-2-lyso-sn-glycero-3-phosphocholine + Acetate (R04452, EC 3.1.1.47). Catalysed by platelet-activating factor acetylhydrolase: 111259198; platelet-activating factor acetylhydrolase IB subunit alpha: Lis-1 (111265485); platelet-activating factor acetylhydrolase IB subunit beta/gamma: Paf-AHalpha (111267633).
* 1-Organyl-2-lyso-sn-glycero-3-phosphocholine => 2-Acetyl-1-alkyl-sn-glycero-3-phosphocholine. Acetyl-CoA + 1-Organyl-2-lyso-sn-glycero-3-phosphocholine <=> CoA + 2-Acetyl-1-alkyl-sn-glycero-3-phosphocholine (R03437, EC 2.3.1.67). Catalysed by lysophosphatidylcholine acyltransferase / lyso-PAF acetyltransferase: 111271280.
* 1-Organyl-2-lyso-sn-glycero-3-phosphocholine => 1-Radyl-2-acyl-sn-glycero-3-phosphocholine. Acyl-CoA + 1-Organyl-2-lyso-sn-glycero-3-phosphocholine <=> CoA + 1-Radyl-2-acyl-sn-glycero-3-phosphocholine (R03438, EC 2.3.1.23). Catalysed by lysophosphatidylcholine acyltransferase / lyso-PAF acetyltransferase: 111271280.
* 1-Radyl-2-acyl-sn-glycero-3-phosphocholine => 1-Organyl-2-lyso-sn-glycero-3-phosphocholine. 1-Radyl-2-acyl-sn-glycero-3-phosphocholine + H2O <=> 1-Organyl-2-lyso-sn-glycero-3-phosphocholine + Carboxylate (R07387, EC 3.1.1.4). Catalysed by secretory phospholipase A2: 111260779, 111270492, 111270553, 111265127, 111265643; calcium-independent phospholipase A2: 111265035, 111266747; HRAS-like suppressor 3: 111267580.
* 2-Acyl-1-alkyl-sn-glycero-3-phosphate => 1-Alkyl-2-acylglycerol. 2-Acyl-1-alkyl-sn-glycero-3-phosphate + H2O <=> 1-Alkyl-2-acylglycerol + Orthophosphate (R04162, EC 3.1.3.4). Catalysed by phospholipid phosphatase: 111260763, 111267933.
* 1-Alkyl-2-acylglycerol => 1-Alkyl-2-acylglycerophosphoethanolamine. CDP-ethanolamine + 1-Alkyl-2-acylglycerol <=> CMP + 1-Alkyl-2-acylglycerophosphoethanolamine (R06364, EC 2.7.8.1). Catalysed by ethanolaminephosphotransferase: bbc, 111260236; choline/ethanolamine phosphotransferase: 111273795.
* 1-Alkyl-2-acylglycerol => 1-Radyl-2-acyl-sn-glycero-3-phosphocholine. 1-Alkyl-2-acylglycerol + CDP-choline <=> 1-Radyl-2-acyl-sn-glycero-3-phosphocholine + CMP (R07389, EC 2.7.8.2). Catalysed by choline/ethanolamine phosphotransferase: 111273795.
* Galactosyl-1-alkyl-2-acylglycerol => Seminolipid. 3'-Phosphoadenylyl sulfate + Galactosyl-1-alkyl-2-acylglycerol <=> Adenosine 3',5'-bisphosphate + Seminolipid (R10805, EC 2.8.2.11). Catalysed by galactosylceramide sulfotransferase: 111262020.
